Pentose and glucuronate interconversions - Thalassospira sp. GO-4
KEGG pathway thgo00040
Organism: Thalassospira sp. GO-4 (Prokaryotes > Bacteria > Alphaproteobacteria > Thalassospira)
Genes are placed on KEGG's reference pathway by orthology. The organism may not use every step.
Class: Metabolism > Carbohydrate metabolism

Reactions:
- UDP-glucose <=> UDP-glucuronate. UDP-glucose + H2O + 2 NAD+ <=> UDP-glucuronate + 2 NADH + 2 H+ (R00286, EC 1.1.1.22). Catalysed by UDPglucose 6-dehydrogenase: M9H61_06495.
- D-Xylulose <=> D-Xylulose 5-phosphate. ATP + D-Xylulose <=> ADP + D-Xylulose 5-phosphate (R01639, EC 2.7.1.17). Catalysed by xylulokinase: xylB (M9H61_16680).
- D-Glucose 1-phosphate => UDP-glucose. UTP + D-Glucose 1-phosphate <=> Diphosphate + UDP-glucose (R00289, EC 2.7.7.9). Catalysed by UTP--glucose-1-phosphate uridylyltransferase: galU (M9H61_06500).
- D-Fructuronate <=> D-Mannonate. D-Mannonate + NAD+ <=> D-Fructuronate + NADH + H+ (R02454, EC 1.1.1.57). Catalysed by fructuronate reductase: M9H61_13080.
- D-Mannonate <=> 2-Dehydro-3-deoxy-D-gluconate. D-Mannonate <=> 2-Dehydro-3-deoxy-D-gluconate + H2O (R05606, EC 4.2.1.8). Catalysed by mannonate dehydratase: uxuA (M9H61_13075).
- D-Altronate => 2-Dehydro-3-deoxy-D-gluconate. D-Altronate <=> 2-Dehydro-3-deoxy-D-gluconate + H2O (R01540, EC 4.2.1.7). Catalysed by altronate dehydratase large subunit: M9H61_18760.
- D-Xylose => D-Xylonolactone. D-Xylose + NAD+ <=> D-Xylonolactone + NADH + H+ (R01429, EC 1.1.1.175). Catalysed by D-xylose 1-dehydrogenase: M9H61_05685, M9H61_20485.
- 2,5-Dioxopentanoate => 2-Oxoglutarate. 2,5-Dioxopentanoate + NADP+ + H2O <=> 2-Oxoglutarate + NADPH + H+ (R00264, EC 1.2.1.26). Catalysed by 2,5-dioxopentanoate dehydrogenase: M9H61_14800, M9H61_20450.
- D-Xylulose <=> D-Lyxose (R01898, EC 5.3.1.15). Catalysed by D-lyxose ketol-isomerase: M9H61_11890.
- D-Ribulose 5-phosphate <=> D-Xylulose 5-phosphate (R01529, EC 5.1.3.1). Catalysed by ribulose-phosphate 3-epimerase: rpe (M9H61_15080).
- D-Ribulose <=> D-Ribulose 5-phosphate. ATP + D-Ribulose <=> ADP + D-Ribulose 5-phosphate (R01526, EC 2.7.1.47). Catalysed by D-ribulokinase: M9H61_07710.
